FMN biosynthesis in Blastococcus aggregatus

Class: Cofactor biosynthesis. Proteins placed by automatic annotation (unreviewed entries).

Sub-pathway: FMN from riboflavin (ATP route)
Step 1 of 1: riboflavin kinase (EC 2.7.1.26); FAD synthase (EC 2.7.7.2). Genes: SAMN05660748_1187 (A0A285V7J9)
  riboflavin + ATP = FMN + ADP + H(+) [RHEA:14357]
  FMN + ATP + H(+) = FAD + diphosphate [RHEA:17237]
